Organism: Salinisphaera japonica YTM-1. Proteins placed by automatic annotation (unreviewed entries).

Member: methylisocitrate lyase (EC 4.1.3.30). Genes: prpB (SAJA_06185, A0A423PVN1)
  (2S,3R)-3-hydroxybutane-1,2,3-tricarboxylate = pyruvate + succinate [RHEA:16809]

Pathway: propanoate degradation (organic acid metabolism) in Salinisphaera japonica YTM-1.
